Guanine degradation in Paracoccus aestuariivivens

Class: Purine metabolism. Proteins placed by automatic annotation (unreviewed entries).

Sub-pathway: xanthine from guanine
Step 1 of 1: guanine deaminase (EC 3.5.4.3). Genes: guaD (GL286_13695, A0A6L6JFX5)
  guanine + H2O + H(+) = xanthine + NH4(+) [RHEA:14665]
